Pathway: Phenylalanine, tyrosine and tryptophan biosynthesis - Paenarthrobacter ureafaciens
KEGG pathway pue00400
Organism: Paenarthrobacter ureafaciens (Prokaryotes > Bacteria > Actinomycetota > Paenarthrobacter)
The steps and any description are KEGG's general ones. This genome's genes are matched to them by orthology.
Class: Metabolism > Amino acid metabolism

Shikimate pathway, phosphoenolpyruvate + erythrose-4P => chorismate (module M00022, complete in this genome)
1) Phosphoenolpyruvate + D-Erythrose 4-phosphate => 2-Dehydro-3-deoxy-D-arabino-heptonate 7-phosphate. Phosphoenolpyruvate + D-Erythrose 4-phosphate + H2O <=> 2-Dehydro-3-deoxy-D-arabino-heptonate 7-phosphate + Orthophosphate (R01826, EC 2.5.1.54). Catalysed by 3-deoxy-7-phosphoheptulonate synthase: FV140_08350, FV140_17345.
2) 2-Dehydro-3-deoxy-D-arabino-heptonate 7-phosphate => 3-Dehydroquinate. 2-Dehydro-3-deoxy-D-arabino-heptonate 7-phosphate <=> 3-Dehydroquinate + Orthophosphate (R03083, EC 4.2.3.4). Catalysed by 3-dehydroquinate synthase: FV140_11510.
3) 3-Dehydroquinate <=> 3-Dehydroshikimate. 3-Dehydroquinate <=> 3-Dehydroshikimate + H2O (R03084, EC 4.2.1.10). Catalysed by 3-dehydroquinate dehydratase II: aroQ (FV140_17695).
4) 3-Dehydroshikimate <=> Shikimate. Shikimate + NADP+ <=> 3-Dehydroshikimate + NADPH + H+ (R02413, EC 1.1.1.25). Catalysed by shikimate dehydrogenase: FV140_15730.
5) Shikimate => Shikimate 3-phosphate. ATP + Shikimate <=> ADP + Shikimate 3-phosphate (R02412, EC 2.7.1.71). Catalysed by shikimate kinase: FV140_11515.
6) Shikimate 3-phosphate <=> 5-O-(1-Carboxyvinyl)-3-phosphoshikimate. Phosphoenolpyruvate + Shikimate 3-phosphate <=> Orthophosphate + 5-O-(1-Carboxyvinyl)-3-phosphoshikimate (R03460, EC 2.5.1.19). Catalysed by 3-phosphoshikimate 1-carboxyvinyltransferase: aroA (FV140_14455).
7) 5-O-(1-Carboxyvinyl)-3-phosphoshikimate => Chorismate. 5-O-(1-Carboxyvinyl)-3-phosphoshikimate <=> Chorismate + Orthophosphate (R01714, EC 4.2.3.5). Catalysed by chorismate synthase: aroC (FV140_11520).

Tryptophan biosynthesis, chorismate => tryptophan (module M00023, partly present)
1) Chorismate => Anthranilate. Chorismate + Ammonia <=> Anthranilate + Pyruvate + H2O (R00985, EC 4.1.3.27). Catalysed by anthranilate synthase component I: FV140_09025. Alternatively: Chorismate + L-Glutamine <=> Anthranilate + Pyruvate + L-Glutamate (R00986, EC 4.1.3.27). Catalysed by anthranilate synthase component I: FV140_09025.
2) Anthranilate <=> N-(5-Phospho-D-ribosyl)anthranilate. N-(5-Phospho-D-ribosyl)anthranilate + Diphosphate <=> Anthranilate + 5-Phospho-alpha-D-ribose 1-diphosphate (R01073, EC 2.4.2.18). Catalysed by anthranilate phosphoribosyltransferase: trpD (FV140_11180).
3) N-(5-Phospho-D-ribosyl)anthranilate <=> 1-(2-Carboxyphenylamino)-1-deoxy-D-ribulose 5-phosphate (R03509, EC 5.3.1.24). Catalysed by phosphoribosylanthranilate isomerase: FV140_18630; phosphoribosyl isomerase A: priA (FV140_07860).
4) 1-(2-Carboxyphenylamino)-1-deoxy-D-ribulose 5-phosphate <=> Indoleglycerol phosphate. 1-(2-Carboxyphenylamino)-1-deoxy-D-ribulose 5-phosphate <=> Indoleglycerol phosphate + CO2 + H2O (R03508, EC 4.1.1.48). Catalysed by indole-3-glycerol phosphate synthase: trpC (FV140_09040).
5) Indoleglycerol phosphate <=> L-Tryptophan. L-Serine + Indoleglycerol phosphate <=> L-Tryptophan + D-Glyceraldehyde 3-phosphate + H2O (R02722, EC 4.2.1.20). Catalysed by tryptophan synthase alpha chain: FV140_09050; tryptophan synthase beta chain: trpB (FV140_09045).

Phenylalanine biosynthesis, chorismate => phenylpyruvate => phenylalanine (module M00024, partly present)
1) Chorismate <=> Prephenate (R01715, EC 5.4.99.5). Catalysed by chorismate mutase: FV140_14860.
2) Prephenate => Phenylpyruvate. Prephenate <=> Phenylpyruvate + H2O + CO2 (R01373, EC 4.2.1.51). Catalysed by prephenate dehydratase: pheA (FV140_00385), FV140_18925.
3) Phenylpyruvate <=> L-Phenylalanine. L-Phenylalanine + 2-Oxoglutarate <=> Phenylpyruvate + L-Glutamate (R00694, EC 2.6.1.1, 2.6.1.9). Catalysed by aspartate aminotransferase: FV140_01000, FV140_07650, FV140_20335; histidinol-phosphate aminotransferase: FV140_07845, FV140_20255.

Tyrosine biosynthesis, chorismate => HPP => tyrosine (module M00025, partly present)
1) Chorismate <=> Prephenate. Reaction R01715 (FV140_14860), as in step 1 of module M00024.
2) Prephenate <=> 3-(4-Hydroxyphenyl)pyruvate. Prephenate + NAD+ <=> 3-(4-Hydroxyphenyl)pyruvate + CO2 + NADH + H+ (R01728, EC 1.3.1.12). Catalysed by prephenate dehydrogenase: FV140_08140.
3) 3-(4-Hydroxyphenyl)pyruvate <=> L-Tyrosine. L-Tyrosine + 2-Oxoglutarate <=> 3-(4-Hydroxyphenyl)pyruvate + L-Glutamate (R00734, EC 2.6.1.1, 2.6.1.9). Catalysed by aspartate aminotransferase: FV140_01000, FV140_07650, FV140_20335; histidinol-phosphate aminotransferase: FV140_07845, FV140_20255.

Further reactions
* L-Arogenate => L-Phenylalanine. L-Arogenate <=> L-Phenylalanine + H2O + CO2 (R00691, EC 4.2.1.51). Catalysed by prephenate dehydratase: pheA, FV140_18925.
* 3-Dehydroshikimate => 3,4-Dihydroxybenzoate. 3-Dehydroshikimate <=> 3,4-Dihydroxybenzoate + H2O (R01627, EC 4.2.1.118). Catalysed by 3-dehydroshikimate dehydratase: FV140_20825.
* Shikimate <=> 3-Dehydroshikimate. Shikimate + NAD+ <=> 3-Dehydroshikimate + NADH + H+ (R06847, EC 1.1.1.24). Catalysed by quinate/shikimate dehydrogenase (NAD+): FV140_20830.
* Indoleglycerol phosphate <=> Indole. Indoleglycerol phosphate <=> Indole + D-Glyceraldehyde 3-phosphate (R02340, EC 4.2.1.20). Catalysed by tryptophan synthase alpha chain: FV140_09050; tryptophan synthase beta chain: trpB.
* Indole => L-Tryptophan. L-Serine + Indole <=> L-Tryptophan + H2O (R00674, EC 4.2.1.20). Catalysed by tryptophan synthase alpha chain: FV140_09050; tryptophan synthase beta chain: trpB.
* Quinate <=> 3-Dehydroquinate. Quinate + NAD+ <=> 3-Dehydroquinate + NADH + H+ (R01872, EC 1.1.1.24). Catalysed by quinate/shikimate dehydrogenase (NAD+): FV140_20830.

Modules complete in this genome
* Shikimate pathway, phosphoenolpyruvate + erythrose-4P => chorismate (M00022)
